Citric Acid Cycle in Nocardiopsis listeri NBRC 13360
Subsystem of EMBL GEMs Nocardiopsis listeri NBRC 13360, a genome-scale metabolic model of Nocardiopsis listeri NBRC 13360. It holds 9 reactions and 14 genes.
The model file names no subsystems; reactions are grouped by the subsystem or pathway that their identifiers have in BiGG, VMH, KEGG or MetaCyc, so a group may be only a fragment of its pathway.

reaction | equation | compartment | EC | gene rule | PMID
Oxoglutarate dehydrogenase (dihydrolipoamide S-succinyltransferase) | CoA + S Succinyldihydrolipoamide -> Succinyl-CoA + Dihydrolipoamide | cytosol | 2.3.1.61 | WP_084392713.1 | -
Succinyl-CoA synthetase (ADP-forming) | ATP + CoA + Succinate <-> ADP + Phosphate + Succinyl-CoA | cytosol | 6.2.1.5 | WP_067607796.1 and WP_067607799.1 | -
Fumarase | Fumarate + H2O <-> L-Malate | cytosol | 4.2.1.2 | WP_067606929.1 | -
Malate dehydrogenase | L-Malate + NAD+ <-> H+ + NADH + Oxaloacetate | cytosol | 1.1.1.37 | WP_067600914.1 or WP_084392296.1 | -
Citrate synthase | Acetyl-CoA + H2O + Oxaloacetate -> Citrate + CoA + H+ | cytosol | 2.3.3.3 | WP_067604625.1 or WP_067604632.1 or WP_067604814.1 | -
Aconitase | Citrate <-> Isocitrate | cytosol | 4.2.1.3 | WP_067599874.1 | -
Isocitrate dehydrogenase (NADP) | Isocitrate + NADP+ <-> 2-Oxoglutarate + CO2 + NADPH | cytosol | 1.1.1.42 | WP_067603619.1 | -
2 oxoglutarate decarboxylase | 2-Oxoglutarate + H+ -> CO2 + Succinic semialdehyde | cytosol | 4.1.1.71 | WP_067601495.1 or WP_067607705.1 | -
Succinate dehydrogenase | FADH2 + Fumarate -> FAD + Succinate | cytosol | 1.3.5.1 | WP_067599652.1 | -